Biotin biosynthesis II

Organism: Ananas comosus
Source: Plant Reactome R-ACO-1119610; GO: biotin biosynthetic process (GO:0009102)

Inferred computationally, by protein orthology, from the curated rice pathway; names of forms and residue numbers follow that pathway's proteins.

Part of: Cofactor biosyntheses

Steps in order:

Reaction 1: 8-amino-7-oxononanoate synthase
Equation: pimeloyl-CoA + L-Ala => 7-keto-8-aminopelargonate + CO2 + CoA-SH
Takes place in: cytosol
Catalysed by: 8-amino-7-oxononanoate synthase, 8-amino-7-oxononanoate synthase activity (EC 2.3.1.47)
Where:
  L-Ala = L-alanine zwitterion
  7-keto-8-aminopelargonate = 8-amino-7-oxononanoic acid
  CoA-SH = coenzyme A(4-)
  8-amino-7-oxononanoate synthase = any of Aco017742.1.path1, Homologues of serine palmitoyltransferase 2 (LOC_OS11G31640.1)
  Homologues of serine palmitoyltransferase 2 (LOC_OS11G31640.1) = any of Aco017820.1.path1, Aco003614.1.path1
Followed by: step 2

Reaction 2: adenosylmethionine--8-amino-7-oxononanoate aminotransferase
Equation: 7-keto-8-aminopelargonate + AdoMet => S-adenosyl-4-methylthio-2-oxobutanoate + 7,8-diaminopelargonate
Takes place in: cytosol
Catalysed by: adenosylmethionine--8-amino-7-oxononanoate transaminase, S-adenosyl-L-methionine:8-amino-7-oxononanoate transaminase activity (EC 2.6.1.62)
Where:
  AdoMet = S-adenosyl-L-methionine zwitterion
  S-adenosyl-4-methylthio-2-oxobutanoate = S-adenosyl-4-methylthio-2-oxobutanoic acid
  7,8-diaminopelargonate = 7,8-diaminononanoic acid
  adenosylmethionine--8-amino-7-oxononanoate transaminase = any of Homologues of aminotransferase (LOC_OS08G10510.1), LOC109728129, Aco018682.1.path1, LOC109712988
  Homologues of aminotransferase (LOC_OS08G10510.1) = any of Aco006605.1.path1, Aco007465.1.path1

Reaction 3: biotin synthase
Equation: a sulfurated sulfur donor + a sulfur donor + dethiobiotin => an unsulfurated sulfur acceptor + 9-mercaptodethiobiotin
Takes place in: cytosol
Catalysed by: LOC109711007, biotin synthase activity (EC 2.8.1.6)
Followed by: step 4

Reaction 4: biotin synthase
Equation: 9-mercaptodethiobiotin => Btn
Takes place in: cytosol
Catalysed by: LOC109711007, biotin synthase activity (EC 2.8.1.6)
Where:
  Btn = biotin

Participating genes (9): Aco003614.1.path1, Aco006605.1.path1, Aco007465.1.path1, Aco017742.1.path1, Aco017820.1.path1, Aco018682.1.path1, LOC109711007, LOC109712988, LOC109728129